A KEGG organism pathway
Organism: Bombus bifarius (two-form bumblebee) (Eukaryotes > Animals > Insects > Hymenoptera)
Genes are placed on KEGG's reference pathway by orthology. The organism may not use every step.

Reaction sequence 1:
1) Glycine => 5-Aminolevulinate. Succinyl-CoA + Glycine <=> 5-Aminolevulinate + CoA + CO2 (R00830, EC 2.3.1.37). Catalysed by 5-aminolevulinate synthase: Alas (117211563).
2) 5-Aminolevulinate => Porphobilinogen. 2 5-Aminolevulinate <=> Porphobilinogen + 2 H2O (R00036, EC 4.2.1.24). Catalysed by porphobilinogen synthase: Pbgs (117206034).
3) Porphobilinogen => Hydroxymethylbilane. 4 Porphobilinogen + H2O <=> Hydroxymethylbilane + 4 Ammonia (R00084, EC 2.5.1.61). Catalysed by hydroxymethylbilane synthase: l(3)02640 (117206620).
4) Hydroxymethylbilane => Uroporphyrinogen III. Hydroxymethylbilane <=> Uroporphyrinogen III + H2O (R03165, EC 4.2.1.75). Catalysed by uroporphyrinogen-III synthase: Uros1 (117205110).
5) Uroporphyrinogen III => Coproporphyrinogen III. Uroporphyrinogen III <=> Coproporphyrinogen III + 4 CO2 (R03197, EC 4.1.1.37). Catalysed by uroporphyrinogen decarboxylase: Urod (117210383).
6) Coproporphyrinogen III => Protoporphyrinogen IX. Coproporphyrinogen III + Oxygen <=> Protoporphyrinogen IX + 2 CO2 + 2 H2O (R03220, EC 1.3.3.3). Catalysed by coproporphyrinogen III oxidase: Coprox (117208077).
7) Protoporphyrinogen IX => Protoporphyrin. Protoporphyrinogen IX + 3 Oxygen <=> Protoporphyrin + 3 Hydrogen peroxide (R03222, EC 1.3.3.4). Catalysed by protoporphyrinogen/coproporphyrinogen III oxidase: Ppox (117210751).
8) Protoporphyrin => Heme. Protoporphyrin + Fe2+ <=> Heme + 2 H+ (R00310, EC 4.98.1.1). Catalysed by protoporphyrin/coproporphyrin ferrochelatase: FeCH (117215788).

Reaction sequence 2 (genes listed for only part of it):
1) L-Glutamyl-tRNA(Glu) => (S)-4-Amino-5-oxopentanoate. Reaction R04109. No gene is listed for this step.
2) (S)-4-Amino-5-oxopentanoate => 5-Aminolevulinate. Reaction R02272. No gene is listed for this step.
3) 5-Aminolevulinate => Porphobilinogen. Reaction R00036 (Pbgs), as in step 2 of reaction sequence 1.
4) Porphobilinogen => Hydroxymethylbilane. Reaction R00084 (l(3)02640), as in step 3 of reaction sequence 1.
5) Hydroxymethylbilane => Uroporphyrinogen III. Reaction R03165 (Uros1), as in step 4 of reaction sequence 1.
6) Uroporphyrinogen III => Coproporphyrinogen III. Reaction R03197 (Urod), as in step 5 of reaction sequence 1.
7) Coproporphyrinogen III => Coproporphyrin III. Coproporphyrinogen III + 3 Oxygen <=> Coproporphyrin III + 3 Hydrogen peroxide (R04178, EC 1.3.3.15). Catalysed by protoporphyrinogen/coproporphyrinogen III oxidase: Ppox.
8) Coproporphyrin III => Fe-coproporphyrin III. Fe-coproporphyrin III + 2 H+ <=> Coproporphyrin III + Fe2+ (R11329, EC 4.99.1.9). Catalysed by protoporphyrin/coproporphyrin ferrochelatase: FeCH.
9) Fe-coproporphyrin III => Heme. Reaction R11522. No gene is listed for this step.

Further reactions:
L-Glutamate => L-Glutamyl-tRNA(Glu). tRNA(Glu) + L-Glutamate + ATP <=> L-Glutamyl-tRNA(Glu) + Diphosphate + AMP (R05578, EC 6.1.1.17). Catalysed by glutamyl-tRNA synthetase: GluRS-m (117211431); bifunctional glutamyl/prolyl-tRNA synthetase: GluProRS (117211171).
Cob(II)yrinate a,c diamide => Adenosyl cobyrinate a,c diamide. 2 ATP + 2 Cob(II)yrinate a,c diamide + [Reduced NADPH---hemoprotein reductase] <=> 2 Triphosphate + 2 Adenosyl cobyrinate a,c diamide + [Oxidized NADPH---hemoprotein reductase] (R12184, EC 2.5.1.17). Catalysed by cob(I)alamin adenosyltransferase: 117208006, 117212890.
Cob(I)yrinate a,c diamide => Adenosyl cobyrinate a,c diamide. Cob(I)yrinate a,c diamide + ATP <=> Adenosyl cobyrinate a,c diamide + Triphosphate (R05220, EC 2.5.1.17). Catalysed by cob(I)alamin adenosyltransferase: 117208006, 117212890.
Uroporphyrinogen I => Coproporphyrinogen I. Uroporphyrinogen I <=> Coproporphyrinogen I + 4 CO2 (R04972, EC 4.1.1.37). Catalysed by uroporphyrinogen decarboxylase: Urod.
Heme <=> Biliverdin + Fe2+. Heme + 3 [Reduced NADPH---hemoprotein reductase] + 3 Oxygen <=> Biliverdin + CO + Fe2+ + 3 [Oxidized NADPH---hemoprotein reductase] + 3 H2O (R00311, EC 1.14.14.18). Catalysed by heme oxygenase 2: Ho (117210527).
Fe2+ => Fe3+. Oxygen + 4 Fe2+ + 4 H+ <=> 4 Fe3+ + 2 H2O (R00078, EC 1.16.3.1). Catalysed by ferritin heavy chain: 117206514, 117206516, Fer1HCH (117208496); frataxin: fh (117204073).
Biliverdin => Bilirubin. Bilirubin + NAD+ <=> Biliverdin + NADH + H+ (R02391, EC 1.3.1.24). Catalysed by biliverdin reductase / flavin reductase: 117205099.
Bilirubin => Bilirubin beta-diglucuronide. 2 UDP-glucuronate + Bilirubin <=> 2 UDP + Bilirubin beta-diglucuronide (R02389, EC 2.4.1.17). Catalysed by glucuronosyltransferase: 117204226, 117204274, 117208803, 117208804, 117208805, 117208936, 117213039, 117214853, 117214855, 117214856, 117214857, 117214858, 117214860.
Bilirubin beta-diglucuronide => D-Urobilinogen. Bilirubin beta-diglucuronide + 2 H2O + 3 Reduced acceptor <=> D-Urobilinogen + 2 D-Glucuronate + 3 Acceptor (R04979, EC 3.2.1.31). Catalysed by beta-glucuronidase: 117207880.
Biliverdin => Bilirubin. Bilirubin + NADP+ <=> Biliverdin + NADPH + H+ (R02393, EC 1.3.1.24). Catalysed by biliverdin reductase / flavin reductase: 117205099.
Heme => Cytochrome c. Cytochrome c <=> Apocytochrome c + Heme (R02480, EC 4.4.1.17). Catalysed by cytochrome c heme-lyase: Cchl (117216968).
Heme => Heme O. Heme + H2O + trans,trans-Farnesyl diphosphate <=> Heme O + Diphosphate (R07411, EC 2.5.1.141). Catalysed by heme o synthase: Cox10 (117211620).
Heme O => Heme A. Heme O + H2O + 2 Acceptor <=> Heme A + 2 Reduced acceptor (R07412, EC 1.17.99.9). Catalysed by heme a synthase: 117205735.
Cob(I)alamin => Cobamide coenzyme. ATP + Cob(I)alamin <=> Triphosphate + Cobamide coenzyme (R01492, EC 2.5.1.17). Catalysed by cob(I)alamin adenosyltransferase: 117208006, 117212890.
Cobinamide => Adenosyl cobinamide. ATP + Cobinamide <=> Triphosphate + Adenosyl cobinamide (R07268, EC 2.5.1.17). Catalysed by cob(I)alamin adenosyltransferase: 117208006, 117212890.

The pathway described above: Porphyrin metabolism - Bombus bifarius (two-form bumblebee)
KEGG pathway bbif00860
Class: Metabolism > Metabolism of cofactors and vitamins

Modules complete in this genome:
Heme biosynthesis, animals and fungi, glycine => heme (M00868)
